One subsystem of AGORA2 Collinsella aerofaciens ERR2230112, a genome-scale metabolic model of Collinsella aerofaciens ERR2230112, version 2.01: 6 reactions and 3 genes.

- H2O + N6-Acetyl-LL-2,6-diaminoheptanedioate <-> LL-2,6-Diaminoheptanedioate + Acetate in the cytosol. N-acetyl-L,L-diaminopimelate deacetylase (EC 3.5.1.47), encoded by ERR2230112.contigs.RAST.CDS.897 or ERR2230112.contigs.RAST.CDS.266.
- meso-2,6-Diaminoheptanedioate + H+ -> CO2 + L-lysine in the cytosol. diaminopimelate decarboxylase (EC 4.1.1.20), encoded by ERR2230112.contigs.RAST.CDS.267.
- L-Aspartate 4-semialdehyde + Pyruvate -> 2,3-Dihydrodipicolinate + 2 H2O + H+ in the cytosol. dihydrodipicolinate synthase (EC 4.3.3.7), no gene assigned.
- 2,3-Dihydrodipicolinate + H+ + NADPH -> NADP+ + 2,3,4,5-Tetrahydrodipicolinate in the cytosol. dihydrodipicolinate reductase (NADPH) (EC 1.3.1.26), no gene assigned.
- H2O + H+ + 2,3,4,5-Tetrahydrodipicolinate -> L-2-Amino-6-oxopimelate in the cytosol. 2,3,4,5-Tetrahydrodipicolinate conversion to L-2-Amino-6-oxopimelate (spontaneous), no gene assigned.
- L-2-Amino-6-oxopimelate -> H2O + H+ + 2,3,4,5-Tetrahydrodipicolinate in the cytosol. L-2-Amino-6-oxopimelate conversion to 2,3,4,5-Tetrahydrodipicolinate (spontaneous), no gene assigned.

Genes: ERR2230112.contigs.RAST.CDS.897, ERR2230112.contigs.RAST.CDS.266, ERR2230112.contigs.RAST.CDS.267

Subsystem: Lysine metabolism